Protein translocation > nucleus > nucleocytoplasmic transport > nuclear pore complex (NPC) > central subcomplex > nucleoporin (NUP62)
Helianthus annuus, MapMan bin assignment (PLAZA 5.0)

Identifier: 23.5.1.1.6.2
Parent bin: Protein translocation > nucleus > nucleocytoplasmic transport > nuclear pore complex (NPC) > central subcomplex

Genes assigned to this bin (7):
HanXRQChr01g0009681, HanXRQChr12g0364311, HanXRQChr16g0530801, HanXRQChr02g0053971, HanXRQChr06g0168821, HanXRQChr12g0366671, HanXRQChr04g0123471
